SRR22360832_bin.23 (ParkinsonLab/Chicken_microbiome): L-glutamate degradation II
Organism: Candidatus Scatosoma pullistercoris
8 reactions and 2 genes.

- 2-Oxoglutarate + L-Aspartate ⇌ L-Glutamate + Oxaloacetate in the cytosol. L-Aspartate:2-oxoglutarate aminotransferase (EC 2.6.1.1), encoded by k141_34593_2485_1301.
- 2-Oxoglutarate + L-Phenylalanine ⇌ L-Glutamate + Phenylpyruvate in the cytosol. L-Phenylalanine:2-oxoglutarate aminotransferase (EC 2.6.1.1, 2.6.1.57, 2.6.1.27), encoded by k141_34593_2485_1301.
- 2-Oxoglutarate + L-Tyrosine ⇌ L-Glutamate + p-hydroxyphenylpyruvate in the cytosol. L-Tyrosine:2-oxoglutarate aminotransferase (EC 2.6.1.1), encoded by k141_34593_2485_1301.
- 2-Oxoglutarate + L-Cysteine ⇌ L-Glutamate + Mercaptopyruvate in the cytosol. L-Cysteine:2-oxoglutarate aminotransferase (EC 2.6.1.1), encoded by k141_34593_2485_1301.
- 2-Oxoglutarate + L-Cysteate ⇌ L-Glutamate + 3-Sulfopyruvate in the cytosol. L-Cysteate:2-oxoglutarate aminotransferase (EC 2.6.1.1), encoded by k141_34593_2485_1301.
- 2-Oxoglutarate + 3-Sulfinoalanine ⇌ L-Glutamate + 3-Sulfinopyruvate in the cytosol. 3-Sulfino-L-alanine:2-oxoglutarate aminotransferase (EC 2.6.1.1), encoded by k141_34593_2485_1301.
- 2-Oxoglutarate + (2S,4R)-2-amino-4-hydroxypentanedioate ⇌ L-Glutamate + (2R)-2-hydroxy-4-oxopentanedioate in the cytosol. L-erythro-4-Hydroxyglutamate:2-oxoglutarate aminotransferase (EC 2.6.1.1), encoded by k141_34593_2485_1301.
- L-Aspartate → NH3 + Fumarate in the cytosol. L-Aspartate ammonia-lyase (EC 4.3.1.1), encoded by k141_233957_2918_1548.